Pathway: Hippo signaling pathway - multiple species - Neodiprion lecontei (redheaded pine sawfly)
KEGG pathway nlo04392
Organism: Neodiprion lecontei (redheaded pine sawfly) (Eukaryotes > Animals > Insects > Hymenoptera)
Derived from the reference map by orthology, which does not show that the pathway is active here.
Class: Environmental Information Processing > Signal transduction

[Interactions and regulation (reference wiring, genes placed by orthology)]
* ds indirectly activates the complex of kibra + Mer.
* ft indirectly activates the complex of kibra + Mer.
* 107216498 [CSNK1E] indirectly activates the complex of kibra + Mer.
* kibra indirectly activates hpo.
* hpo activates wts and mats by phosphorylation.
* wts inhibits yki by phosphorylation.
* yki binds scalloped.
* ds indirectly activates the complex of kibra + Mer.
* ft indirectly activates the complex of kibra + Mer.
* 107216498 [CSNK1E] indirectly activates the complex of kibra + Mer.
* kibra indirectly activates hpo.
* wts inhibits yki.
* Pak3 indirectly activates scalloped.

[Genes]
* ds (107223491): protein dachsous [K16507]
* ft (107216624): cadherin-related tumor suppressor [K16669]
* 107216498: casein kinase I [K08960; EC 2.7.11.1]
* Mer (107223173): merlin isoform X1 [K16684]
* kibra (107218455): protein kibra isoform X1 [K16685]
* hpo (107223920): serine/threonine-protein kinase 3 isoform X6 [K04412]
* wts (107221838): serine/threonine-protein kinase Warts [K08791; EC 2.7.11.1]
* mats (107225103): MOB kinase activator 1B [K06685]
* yki (107223916): transcriptional coactivator yorkie isoform X1 [K16687]
* scalloped (107220658): transcriptional enhancer factor TEF-1 isoform X1 [K09448]
* Pak3 (107221115): serine/threonine-protein kinase PAK 3 [K04409; EC 2.7.11.1]
